One subsystem of EMBL GEMs Bacillus weihaiensis Alg07, a genome-scale metabolic model of Bacillus weihaiensis Alg07: 3 reactions.
The model file names no subsystems; reactions are grouped by the subsystem or pathway that their identifiers have in BiGG, VMH, KEGG or MetaCyc, so a group may be only a fragment of its pathway.

reaction | equation | compartment | EC | gene rule | PMID
Fatty acid oxidation (n-C16:0) | ATP + 8 CoA + 7 FAD + 7 H2O + Hexadecanoate (n-C16:0) + 7 NAD+ => 8 Acetyl-CoA + AMP + 7 FADH2 + 7 H+ + 7 NADH + Diphosphate | cytosol | - | - | -
FAS200 | 3 H+ + Malonyl-CoA + 2 NADPH + Octadecanoate (n-C18:0) => CO2 + CoA + H2O + 2 NADP+ + Arachidic acid | cytosol | - | - | -
PLCD | H2O + Phosphatidyl 1D myo inositol => 1,2-Diacyl-sn-glycerol (dihexadecanoyl, n-C16:0) + H+ + 1D-myo-Inositol 1-phosphate | cytosol | - | - | -

Subsystem: Fatty Acid Metabolism